Organism: Mycena sanguinolenta. Proteins placed by automatic annotation (unreviewed entries).

Member: tRNA (guanine(46)-N(7))-methyltransferase (EC 2.1.1.33). Genes: TRM8 (MSAN_00392300, A0A8H6Z9M2)
  guanosine(46) in tRNA + S-adenosyl-L-methionine = N(7)-methylguanosine(46) in tRNA + S-adenosyl-L-homocysteine [RHEA:42708]
Other members. Genes: MSAN_00669900 (A0A8H6Z4G4)

Pathway: N(7)-methylguanine-tRNA biosynthesis (trna modification) in Mycena sanguinolenta.
